MapMan bin: RNA processing > organelle machinery > RNA modification > C-to-U RNA editing > PPR-type RNA editing factor activities > RNA editing factor (MEF12)
Species: Cardamine hirsuta
Database: MapMan bin assignment (PLAZA 5.0)
Identifier: 16.11.3.3.4.10
Parent bin: RNA processing > organelle machinery > RNA modification > C-to-U RNA editing > PPR-type RNA editing factor activities

Genes assigned to this bin (1):
- CARHR083400
